RNA biosynthesis > RNA polymerase II-dependent transcription > transcription initiation > TFIIa basal transcription factor heterodimer > small subunit
Populus trichocarpa, MapMan bin assignment (PLAZA 5.0)

Identifier: 15.3.3.1.2
Parent bin: RNA biosynthesis > RNA polymerase II-dependent transcription > transcription initiation > TFIIa basal transcription factor heterodimer

Genes assigned to this bin (1):
- LOC7490310 (transcription initiation factor IIA subunit 2)
